A KEGG organism pathway
Organism: Bombus impatiens (common eastern bumble bee) (Eukaryotes > Animals > Insects > Hymenoptera)
Genes are placed on KEGG's reference pathway by orthology. The organism may not use every step.

[Genes]
* Dhc64C (100741265): dynein heavy chain, cytoplasmic isoform X5 [K10413]
* btv (100742005): cytoplasmic dynein 2 heavy chain 1 [K10414]
* sw (100750084): cytoplasmic dynein 1 intermediate chain isoform X8 [K10415]
* Dlic (100749398): cytoplasmic dynein 1 light intermediate chain 2 isoform X3 [K10416]
* 100747380: cytoplasmic dynein 2 light intermediate chain 1 isoform X2 [K10417]
* 100742220: dynein light chain 2, cytoplasmic [K10418]
* robl (100746598): dynein light chain roadblock-type 2 [K10419]
* Dlc90F (100749256): dynein light chain Tctex-type [K10420]
* kl-3 (100740445): dynein heavy chain 8, axonemal [K10408]
* 100741089: dynein heavy chain 7, axonemal-like [K10408]
* Dnah3 (100742001): dynein heavy chain 3, axonemal [K10408]
* Dhc36C (100743541): dynein heavy chain 7, axonemal [K10408]
* kl-2 (100744340): dynein heavy chain 2, axonemal [K10408]
* Dhc98D (100745585): dynein heavy chain 10, axonemal [K10408]
* Dhc93AB (100745805): dynein beta chain, ciliary [K10408]
* 100747573: dynein heavy chain 7, axonemal [K10408]
* Dhc62B (100749445): dynein heavy chain 7, axonemal isoform X4 [K10408]
* Dhc16F (100749505): dynein heavy chain 6, axonemal [K10408]
* Dhc1 (100749958): dynein heavy chain 5, axonemal isoform X2 [K10408]
* 100745265: dynein intermediate chain 2, ciliary [K10409]
* 100740370: dynein intermediate chain 2, axonemal-like [K11143]
* Dnai2 (100744077): dynein intermediate chain 2, axonemal isoform X1 [K11143]
* 112214164: dynein intermediate chain 3, ciliary-like [K11143]
* mmm (100742178): WD repeat-containing protein 63 isoform X1 [K24722]
* 100748131: WD repeat-containing protein 78 [K24723]
* Dnali1 (100743151): axonemal dynein light intermediate polypeptide 1 [K10410]
* 100743135: dynein light chain 1, axonemal-like [K10411]
* 105680568: dynein light chain 1, axonemal-like [K10411]
* 100743138: dynein light chain 4, axonemal isoform X2 [K10412]
* DCTN1-p150 (100746371): dynactin subunit 1 isoform X4 [K04648]
* DCTN2-p50 (100749602): dynactin subunit 2 [K10424]
* DCTN3-p24 (100742814): uncharacterized protein LOC100742814 [K10425]
* DCTN4-p62 (100746628): dynactin subunit 4 isoform X2 [K10426]
* DCTN5-p25 (105680800): dynactin subunit 5 [K10427]
* DCTN6-p27 (100747461): dynactin subunit 6 isoform X1 [K10428]
* Arp1 (100746364): actin-related protein 1 isoform X1 [K16575]
* Arp10 (100743493): actin-related protein 10 [K16576]
* cpa (100744817): F-actin-capping protein subunit alpha [K10364]
* cpb (100746774): F-actin-capping protein subunit beta isoform X2 [K10365]
* 100743288: bicaudal D-related protein homolog [K16756]
* hook (100746975): protein Hook homolog 3 isoform X1 [K16536]
* 100740376: tubulin alpha-1 chain-like [K07374]
* 100741732: tubulin alpha-1 chain-like [K07374]
* 100742186: tubulin alpha chain-like [K07374]
* 100742733: tubulin alpha-1 chain [K07374]
* 100746792: tubulin alpha-1 chain [K07374]
* 100746968: tubulin alpha-1C chain-like isoform X1 [K07374]
* 105680319: tubulin alpha chain-like isoform X1 [K07374]
* 100740214: tubulin beta chain-like [K07375]
* 100740336: tubulin beta-1 chain [K07375]
* 100747030: tubulin beta chain-like [K07375]
* 100750115: tubulin beta chain-like [K07375]
* 100743932: tubulin gamma-2 chain [K10389]
* 100746651: tubulin delta chain-like [K10390]
* 100742873: tubulin epsilon chain [K10391]
* Khc (100745480): kinesin heavy chain isoform X2 [K10396; EC 5.6.1.3]
* Klc (100746595): kinesin light chain isoform X2 [K10407]
* Klp64D (100748293): kinesin-like protein KIF3A [K10394]
* Klp68D (100742111): kinesin-like protein KIF3B [K20196]
* Kap3 (100749913): kinesin-associated protein 3 [K25388]
* 100743383: osmotic avoidance abnormal protein 3-like [K20198]
* unc-104 (100749032): kinesin-like protein unc-104 isoform X1 [K10392]
* Khc-73 (100741797): kinesin-like protein KIF13B isoform X5 [K17914]
* 100743105: RNA-binding protein 33 [K17914]
* neb (100741545): kinesin-like protein KIF14 isoform X1 [K17915]
* 100743271: kinesin-related protein 4-like isoform X1 [K17916]
* Klp98A (100747090): kinesin-like protein Klp98A [K17916]
* Klp3A (100749783): chromosome-associated kinesin KIF4 [K10395]
* Klp31E (100744032): kinesin-like protein KIF21A isoform X2 [K24185]
* 100749126: kinesin-like protein Klp61F isoform X1 [K10398]
* 100749689: kinesin-like protein Klp61F [K10398]
* 100749477: kinesin-like protein KIF20A [K10402]
* 100743694: kinesin-like protein KIF23 isoform X1 [K17387]
* 100744044: kinesin-like protein KIF23 [K17387]
* 100742670: kinesin-like protein KIN-7I isoform X2 [K11498]
* 100743631: kinesin-related protein 4-like [K11498]
* 100740917: kinesin-like protein KIF18A [K10401]
* 100741528: LOW QUALITY PROTEIN: kinesin-like protein KIF9 [K10397]
* 100745971: kinesin-like protein KIF6 [K10397]
* 100745168: uncharacterized protein LOC100745168 [K10404]
* Klp54D (100742058): kinesin-like protein KIF12 isoform X4 [K10399]
* Klp10A (100744100): kinesin-like protein Klp10A isoform X2 [K10393]
* 100740276: protein claret segregational [K10405; EC 5.6.1.4]
* 100741137: unconventional myosin-XIX-like isoform X1 [K10356]
* 100744134: unconventional myosin-If isoform X3 [K10356]
* Myo61F (100747891): myosin-IB isoform X2 [K10356]
* Myo31DF (100748654): myosin-IA [K10356]
* ninaC (100743990): neither inactivation nor afterpotential protein C isoform X1 [K08834; EC 2.7.11.1]
* 100749393: myosin-IIIb isoform X1 [K08834; EC 2.7.11.1]
* didum (100743525): unconventional myosin-Va isoform X3 [K10357]
* jar (100743322): myosin heavy chain 95F isoform X2 [K10358]
* ck (100743352): myosin-VIIa isoform X2 [K10359]
* 100741627: unconventional myosin-IXb-like isoform X2 [K10360]
* Myo10A (100748533): unconventional myosin-XV isoform X1 [K10361]
* Mhcl (100748020): unconventional myosin-XVIIIa isoform X1 [K10362]
* Mhc (100744258): myosin heavy chain, muscle isoform X1 [K17751]
* zip (100746820): myosin heavy chain, non-muscle isoform X7 [K10352]
* Mlc-c (100749739): myosin-2 essential light chain isoform X1 [K12751]
* sqh (100745561): myosin regulatory light chain sqh [K12757]
* 100740697: actin, muscle [K05692]
* 100740936: actin, clone 205 [K05692]
* 100744261: actin, clone 403-like [K05692]
* Arp1 (100748723): actin-5C [K05692]
* TpnT (100744757): troponin T isoform X1 [K12046]
* wupA (100749415): troponin I isoform X16 [K12044]
* Tm1 (100748811): tropomyosin isoform X1 [K10373]
* Tm2 (100749990): tropomyosin-1 [K10373]
* 100744085: tropomyosin-2-like [K10374]

The pathway described above: Motor proteins - Bombus impatiens (common eastern bumble bee)
KEGG pathway bim04814
Class: Cellular Processes > Cell motility
